# Chromatin organisation > histone chaperone activities > FACT histone chaperone complex > component SPT16

Organism: Arabidopsis thaliana
Source: MapMan bin assignment (MapMan store resource 532)

Genes assigned to this bin (2):
- GTC2 (GTC2)
- SPT16 (global transcription factor C)

Identifier: 12.2.2.1
Parent bin: Chromatin organisation > histone chaperone activities > FACT histone chaperone complex
